Glycerol degradation via glycerol kinase pathway in Candidatus Tokpelaia hoelldobleri

Class: Polyol metabolism. Proteins placed by automatic annotation (unreviewed entries).

Sub-pathway: sn-glycerol 3-phosphate from glycerol
Step 1 of 1: glycerol kinase (EC 2.7.1.30). Genes: glpK (BHV28_14490, A0A1U9JWC6)
  glycerol + ATP = sn-glycerol 3-phosphate + ADP + H(+) [RHEA:21644]
